Organism: Tarenaya hassleriana
Source: MapMan bin assignment (PLAZA 5.0)

Subunit alpha (2):
THA.LOC104817211, THA.LOC104802476

Subunit beta (3):
THA.LOC104800468 THA.LOC104816947 THA.LOC104826462

Subunit gamma (3):
THA.LOC104802765, THA.LOC104818774, THA.LOC104822297

Subunit delta (1):
THA.LOC104820373

Subunit epsilon (2):
THA.LOC104825542, THA.LOC104807780

Subunit zeta (2):
THA.LOC104803003, THA.LOC104827154

Subunit eta (2):
THA.LOC104816967, THA.LOC104826479

Subunit theta (2):
THA.LOC104802866, THA.LOC104820734

MapMan bin: Cytoskeleton organisation > actin and tubulin folding > CCT chaperonin folding complex
Identifier: 20.3.1
Parent bin: Cytoskeleton organisation > actin and tubulin folding
Child terms with annotated genes: Cytoskeleton organisation > actin and tubulin folding > CCT chaperonin folding complex > subunit alpha (CCT1) (2); Cytoskeleton organisation > actin and tubulin folding > CCT chaperonin folding complex > subunit beta (CCT2) (3); Cytoskeleton organisation > actin and tubulin folding > CCT chaperonin folding complex > subunit gamma (CCT3) (3); Cytoskeleton organisation > actin and tubulin folding > CCT chaperonin folding complex > subunit delta (CCT4) (1); Cytoskeleton organisation > actin and tubulin folding > CCT chaperonin folding complex > subunit epsilon (CCT5) (2); Cytoskeleton organisation > actin and tubulin folding > CCT chaperonin folding complex > subunit zeta (CCT6) (2); Cytoskeleton organisation > actin and tubulin folding > CCT chaperonin folding complex > subunit eta (CCT7) (2); Cytoskeleton organisation > actin and tubulin folding > CCT chaperonin folding complex > subunit theta (CCT8) (2)
